Toluene degradation - Sphingobium wenxiniae
KEGG pathway sbd00623
Organism: Sphingobium wenxiniae (Prokaryotes > Bacteria > Alphaproteobacteria > Sphingobium)
The steps and any description are KEGG's general ones. This genome's genes are matched to them by orthology.
Class: Metabolism > Xenobiotics biodegradation and metabolism

Reactions:
  Benzyl alcohol => Benzaldehyde. Benzyl alcohol + NAD+ <=> Benzaldehyde + NADH + H+ (R01763, EC 1.1.1.90). Catalysed by aryl-alcohol dehydrogenase: ATN00_07685.
  3-Chloro-2-methyldienelactone => 3-Chloro-2-methylmaleylacetate. 3-Chloro-2-methyldienelactone + H2O <=> 3-Chloro-2-methylmaleylacetate (R09220, EC 3.1.1.45). Catalysed by carboxymethylenebutenolidase: ATN00_03775, ATN00_06300, ATN00_15590.
  2-Chloro-5-methyl-cis-dienelactone => 2-Chloro-5-methylmaleylacetate. 2-Chloro-5-methyl-cis-dienelactone + H2O <=> 2-Chloro-5-methylmaleylacetate (R09222, EC 3.1.1.45). Catalysed by carboxymethylenebutenolidase: ATN00_03775, ATN00_06300, ATN00_15590.
  2-Chloro-5-methylmaleylacetate => 5-Methylmaleylacetate. 2-Chloro-5-methylmaleylacetate + NADH + H+ <=> 5-Methylmaleylacetate + NAD+ + Hydrochloric acid (R09223, EC 1.3.1.32). Catalysed by maleylacetate reductase: ATN00_00815, ATN00_11095.
  5-Methylmaleylacetate => 2-Methyl-3-oxoadipate. 5-Methylmaleylacetate + NADH + H+ <=> 2-Methyl-3-oxoadipate + NAD+ (R09224, EC 1.3.1.32). Catalysed by maleylacetate reductase: ATN00_00815, ATN00_11095.
